# Chlorocyclohexane and chlorobenzene degradation - Parasphingopyxis sp. CP4
KEGG pathway parp00361
Organism: Parasphingopyxis sp. CP4 (Prokaryotes > Bacteria > Alphaproteobacteria > Parasphingopyxis)
Projected from a reference pathway through KEGG orthologs, so not all of it need apply to this organism.
Only part of this genome's gene assignments is listed here.
Class: Metabolism > Xenobiotics biodegradation and metabolism

Reactions
1,3,4,6-Tetrachloro-1,4-cyclohexadiene => 2,4,5-Trichloro-2,5-cyclohexadiene-1-ol. 1,3,4,6-Tetrachloro-1,4-cyclohexadiene + H2O <=> 2,4,5-Trichloro-2,5-cyclohexadiene-1-ol + Hydrochloric acid (R05369, EC 3.8.1.5). Catalysed by haloalkane dehalogenase: HFP51_00555, HFP51_07325, HFP51_13085.
2,4,5-Trichloro-2,5-cyclohexadiene-1-ol => 2,5-Dichloro-2,5-cyclohexadiene-1,4-diol. 2,4,5-Trichloro-2,5-cyclohexadiene-1-ol + H2O <=> 2,5-Dichloro-2,5-cyclohexadiene-1,4-diol + Hydrochloric acid (R05370, EC 3.8.1.5). Catalysed by haloalkane dehalogenase: HFP51_00555, HFP51_07325, HFP51_13085.
2,5-Dichloro-carboxymethylenebut-2-en-4-olide => 2,5-Dichloro-4-oxohex-2-enedioate. 2,5-Dichloro-carboxymethylenebut-2-en-4-olide + H2O <=> 2,5-Dichloro-4-oxohex-2-enedioate (R06835, EC 3.1.1.45). Catalysed by carboxymethylenebutenolidase: HFP51_11270.
cis-2-Chloro-4-carboxymethylenebut-2-en-1,4-olide => 2-Chloromaleylacetate. cis-2-Chloro-4-carboxymethylenebut-2-en-1,4-olide + H2O <=> 2-Chloromaleylacetate (R05511, EC 3.1.1.45). Catalysed by carboxymethylenebutenolidase: HFP51_11270.
trans-4-Carboxymethylenebut-2-en-4-olide => 2-Maleylacetate. trans-4-Carboxymethylenebut-2-en-4-olide + H2O <=> 2-Maleylacetate (R06838, EC 3.1.1.45). Catalysed by carboxymethylenebutenolidase: HFP51_11270.
cis-4-Carboxymethylenebut-2-en-4-olide => 2-Maleylacetate. cis-4-Carboxymethylenebut-2-en-4-olide + H2O <=> 2-Maleylacetate (R03893, EC 3.1.1.45). Catalysed by carboxymethylenebutenolidase: HFP51_11270.
Protoanemonin => cis-Acetylacrylate. Protoanemonin + H2O <=> cis-Acetylacrylate (R05510, EC 3.1.1.45). Catalysed by carboxymethylenebutenolidase: HFP51_11270.
beta-1,2,3,4,5,6-Hexachlorocyclohexane => beta-2,3,4,5,6-Pentachlorocyclohexanol. beta-1,2,3,4,5,6-Hexachlorocyclohexane + H2O <=> beta-2,3,4,5,6-Pentachlorocyclohexanol + Hydrochloric acid (R07669, EC 3.8.1.5). Catalysed by haloalkane dehalogenase: HFP51_00555, HFP51_07325, HFP51_13085.
beta-2,3,4,5,6-Pentachlorocyclohexanol => beta-2,3,5,6-Tetrachloro-1,4-cyclohexanediol. beta-2,3,4,5,6-Pentachlorocyclohexanol + H2O <=> beta-2,3,5,6-Tetrachloro-1,4-cyclohexanediol + Hydrochloric acid (R07670, EC 3.8.1.5). Catalysed by haloalkane dehalogenase: HFP51_00555, HFP51_07325, HFP51_13085.
2,3,5-Trichlorodienelactone => 2,3,5-Trichloromaleylacetate. 2,3,5-Trichlorodienelactone + H2O <=> 2,3,5-Trichloromaleylacetate (R09136, EC 3.1.1.45). Catalysed by carboxymethylenebutenolidase: HFP51_11270.
